Polypeptide chain elongation in Clostridium cylindrosporum DSM 605

Class: Protein biosynthesis. Proteins placed by automatic annotation (unreviewed entries).

Other members. Genes: efp (CLCY_2c00970, A0A0J8D656)
